Chloroalkane and chloroalkene degradation - Xanthobacter dioxanivorans
KEGG pathway xdi00625
Organism: Xanthobacter dioxanivorans (Prokaryotes > Bacteria > Alphaproteobacteria > Xanthobacter)
Projected from a reference pathway through KEGG orthologs, so not all of it need apply to this organism.
Class: Metabolism > Xenobiotics biodegradation and metabolism

Reactions:
* Chloroacetaldehyde => Chloroacetic acid. Chloroacetaldehyde + NAD+ + H2O <=> Chloroacetic acid + NADH + H+ (R05286, EC 1.2.1.3). Catalysed by aldehyde dehydrogenase (NAD+): EZH22_02395, EZH22_05690, EZH22_12880, EZH22_29650.
* Chloroacetic acid => Glycolate. Chloroacetic acid + H2O <=> Glycolate + Hydrochloric acid (R05287, EC 3.8.1.2, 3.8.1.3). Catalysed by 2-haloacid dehalogenase: EZH22_30195; haloacetate dehalogenase: EZH22_26675.
* 2-Chloroethanol => Chloroacetaldehyde. 2-Chloroethanol + 2 Ferricytochrome cL <=> Chloroacetaldehyde + 2 Ferrocytochrome cL + 2 H+ (R09128, EC 1.1.2.7). Catalysed by methanol dehydrogenase (cytochrome c) subunit 1: EZH22_24275; methanol dehydrogenase (cytochrome c) subunit 2: EZH22_24260.
* trans-3-Chloro-2-propene-1-ol => trans-3-Chloroallyl aldehyde. trans-3-Chloro-2-propene-1-ol + NAD+ <=> trans-3-Chloroallyl aldehyde + NADH + H+ (R05233, EC 1.1.1.1). Catalysed by S-(hydroxymethyl)glutathione dehydrogenase / alcohol dehydrogenase: EZH22_18140; alcohol dehydrogenase, propanol-preferring: EZH22_04505.
* trans-3-Chloroallyl aldehyde => trans-3-Chloroacrylic acid. trans-3-Chloroallyl aldehyde + H2O <=> trans-3-Chloroacrylic acid + 2 H+ (R05237, EC 1.2.1.3). Catalysed by aldehyde dehydrogenase (NAD+): EZH22_02395, EZH22_05690, EZH22_12880, EZH22_29650.
* cis-3-Chloro-2-propene-1-ol => cis-3-Chloroallyl aldehyde. cis-3-Chloro-2-propene-1-ol + NAD+ <=> cis-3-Chloroallyl aldehyde + NADH + H+ (R05234, EC 1.1.1.1). Catalysed by S-(hydroxymethyl)glutathione dehydrogenase / alcohol dehydrogenase: EZH22_18140; alcohol dehydrogenase, propanol-preferring: EZH22_04505.
* cis-3-Chloroallyl aldehyde => cis-3-Chloroacrylic acid. cis-3-Chloroallyl aldehyde + H2O <=> cis-3-Chloroacrylic acid + 2 H+ (R05238, EC 1.2.1.3). Catalysed by aldehyde dehydrogenase (NAD+): EZH22_02395, EZH22_05690, EZH22_12880, EZH22_29650.
* Acetylene => Ethylene. Acetylene + Reduced ferredoxin + 2 H+ + ATP + H2O <=> Ethylene + Oxidized ferredoxin + ADP + Orthophosphate (R05496, EC 1.18.6.1). Catalysed by nitrogenase molybdenum-iron protein alpha chain: nifD (EZH22_04205); nitrogenase iron protein NifH: nifH (EZH22_03935), nifH (EZH22_04210); nitrogenase molybdenum-iron protein beta chain: nifK (EZH22_04200).
